Siroheme biosynthesis in Soonwooa buanensis

Class: Porphyrin-containing compound metabolism. Proteins placed by automatic annotation (unreviewed entries).

Sub-pathway: sirohydrochlorin from precorrin-2
Step 1 of 1: precorrin-2 dehydrogenase (EC 1.3.1.76). Genes: SAMN05660477_02695 (A0A1T5GBU9)
  precorrin-2 + NAD(+) = sirohydrochlorin + NADH + 2 H(+) [RHEA:15613]
